Organism: Allium sativum
Source: MapMan bin assignment (PLAZA 5.0)

Genes assigned to this bin (3):
- Asa1G02223
- Asa5G02509
- Asa3G04499

MapMan bin: Cell cycle organisation > mitosis and meiosis > chromosome segregation > centromere assembly and maintenance > histone H3 variant (CENH3)
Identifier: 13.3.2.2.3
Parent bin: Cell cycle organisation > mitosis and meiosis > chromosome segregation > centromere assembly and maintenance
